Secondary metabolism

Organism: Gossypium raimondii
Source: Plant Reactome R-GRA-2744344; GO: secondary metabolite biosynthetic process (GO:0044550)

Inferred computationally, by protein orthology, from the curated rice pathway; names of forms and residue numbers follow that pathway's proteins.

Parent pathway: Metabolism and regulation
Child pathways:
- 13-LOX and 13-HPL pathway
- Anthocyanin biosynthesis (delphinidin 3-O-glucoside)
- Anthocyanin biosynthesis (pelargonidin 3-O-glucoside, cyanidin 3-O-glucoside)
- Carotenoid biosynthesis
- Coumarin biosynthesis (via 2-coumarate)
- Divinyl ether biosynthesis II (13-LOX)
- Ent-kaurene biosynthesis
- Flavonoid biosynthesis
- Galactosylcyclitol biosynthesis
- Geranylgeranyldiphosphate biosynthesis II (plastidic)
- Hydroxycinnamic acid serotonin amides biosynthesis
- Kievitone biosynthesis
- Lactucaxanthin biosynthesis
- Leucodelphinidin biosynthesis
- Leucopelargonidin and leucocyanidin biosynthesis
- Linear furanocoumarin biosynthesis
- Lycopene catabolism
- Maackiain biosynthesis
- Medicarpin biosynthesis
- Mevalonate pathway
- Momilactone biosynthesis
- Monoterpene biosynthesis
- Myo-inositol biosynthesis
- Oleoresin monoterpene volatiles biosynthesis
- Oleoresin sesquiterpene volatiles biosynthesis
- Oryzalexin A-F biosynthesis
- Oryzalexin S biosynthesis
- Oryzalide A biosynthesis
- Phaseic acid biosynthesis
- Phenylpropanoid biosynthesis, initial reactions
- Phenylpropanoid biosynthesis
- Phytic acid biosynthesis
- Phytocassane biosynthesis
- Phytyl-PP biosynthesis
- Pinobanksin biosynthesis
- Polyisoprenoid biosynthesis
- Resveratrol biosynthesis
- Salicylate biosynthesis
- Secologanin and strictosidine biosynthesis
- Sterol biosynthesis
- Suberin biosynthesis
- Tricin biosynthesis
- UDP-N-acetylgalactosamine biosynthesis
- Wighteone and luteone biosynthesis

Members (sub-pathways included) (142): B456_002G158300, B456_004G092100, B456_004G207000, B456_006G217000, B456_006G224100, B456_007G342800, B456_008G061100, B456_008G242100, B456_009G416400, B456_010G255600, B456_011G147200, B456_011G211000, B456_013G190100, LOC105761012, LOC105761464, LOC105761792, LOC105761806, LOC105761807, LOC105762478, LOC105762693, LOC105762794, LOC105763220, LOC105763272, LOC105764160, LOC105764432, LOC105764622, LOC105764705, LOC105764928, LOC105765184, LOC105766245, LOC105768043, LOC105768828, LOC105768894, LOC105769369, LOC105769383, LOC105769428, LOC105769546, LOC105769621, LOC105769702, LOC105770011, LOC105770666, LOC105770727, LOC105771510, LOC105772833, LOC105773783, LOC105773820, LOC105773847, LOC105774012, LOC105774018, LOC105774382, LOC105775561, LOC105776145, LOC105776276, LOC105776282, LOC105776316, LOC105776733, LOC105776885, LOC105776961, LOC105777156, LOC105777576, LOC105778556, LOC105778775, LOC105779115, LOC105779294, LOC105780523, LOC105781176, LOC105781200, LOC105782169, LOC105782206, LOC105782280, LOC105782306, LOC105782529, LOC105782627, LOC105782901, LOC105782971, LOC105783006, LOC105783300, LOC105783325, LOC105784970, LOC105785336, LOC105785427, LOC105786217, LOC105786247, LOC105786363, LOC105786418, LOC105786705, LOC105787174, LOC105787409, LOC105787410, LOC105787844, LOC105787880, LOC105787925, LOC105787950, LOC105788420, LOC105788558, LOC105788812, LOC105789162, LOC105790576, LOC105790583, LOC105790720, LOC105791826, LOC105792051, LOC105792153, LOC105792720, LOC105793017, LOC105793154, LOC105795019, LOC105795020, LOC105795021, LOC105795022, LOC105795089, LOC105795156, LOC105795216, LOC105795347, LOC105797637, LOC105797750, LOC105797945, LOC105797946, LOC105797947, LOC105798009, LOC105798026, LOC105798312, LOC105798535, LOC105798640, LOC105798922, LOC105798973, LOC105799281, LOC105799582, LOC105799777, LOC105800315, LOC105800440, LOC105801426, LOC105802002, LOC105802182, LOC105803113, LOC105803197, LOC105803403, LOC105803713, LOC105803747, LOC105803918, LOC105804255, LOC105804712